L-proline degradation

Organism: Mimulus guttatus
Source: MguttatusCyc enzyme list, placed on PMN pathways by enzyme name (computationally predicted pathway/genome database)

Identifier: PROUT-PWY
Synonyms: L-proline utilization
Pathway class: L-proline Degradation
Evidence in the reference record: experimental

Summary (from the reference record of this pathway):
Like in other organisms, proline degradation in plants is catalyzed by sequential actions of two enzymes, proline dehydrogenase 1 and 1-pyrroline-5-carboxylate dehydrogenase. The cofactor of the former is unknown, whereas 1-pyrroline-5-carboxylate dehydrogenase uses both NAD+ and NADP+ as a cofactor, with a preference for NAD+. Both enzymes are localized in the mitochondria [PMID 12223682].

Steps:
1. an electron-transfer quinone + L-proline [in] => an electron-transfer quinol + H+ [in] + (S)-1-pyrroline-5-carboxylate [in] (EC 1.5.5.2; RXN-14903; location: inner membrane (sensu Gram-negative Bacteria))
   enzyme: proline dehydrogenase, encoded by Migut.K00871, Migut.H00556
2. H+ + H2O + (S)-1-pyrroline-5-carboxylate <=> L-glutamate 5-semialdehyde (SPONTPRO-RXN; spontaneous)
3. L-glutamate 5-semialdehyde + H2O + NAD+ => L-glutamate + NADH + 2 H+ (EC 1.2.1.88; RXN-14116)
   enzyme: 1-pyrroline-5-carboxylate dehydrogenase, encoded by Migut.L01967, Migut.M00130, Migut.F00741, Migut.F01286

Genes (6): Migut.K00871, Migut.H00556, Migut.L01967, Migut.M00130, Migut.F00741, Migut.F01286
